Organism: Mus musculus
Source: Rat Genome Database disease ontology annotations
Evidence codes: ISO sequence orthology

Genes annotated directly (1):
- Vhl (von Hippel-Lindau tumor suppressor): ISO from ClinVar PMID:10567493

Disease: cerebellar angioblastoma
A hemangioma of the cerebellum that tends to be associated with von Hippel-Lindau disease. (Merriam-Webster)
Identifier: DOID:6500
Synonyms: cerebellar hemangioblastoma; hemangioblastoma of cerebellum
Parent terms: is a carcinoma; is a cerebellum cancer; is a central nervous system hemangioma; is a hemangioblastoma
